A KEGG organism pathway
Organism: Vibrio gigantis (Prokaryotes > Bacteria > other Gammaproteobacteria > Vibrio)
Genes are placed on KEGG's reference pathway by orthology. The organism may not use every step.
Only part of this genome's gene assignments is listed here.

## Genes
* MID13_00900: hypothetical protein [K00640; EC 2.3.1.30]
* cysE (MID13_00990): serine O-acetyltransferase [K00640; EC 2.3.1.30]

The pathway described above: Exopolysaccharide biosynthesis - Vibrio gigantis
KEGG pathway vgi00543
Class: Metabolism > Glycan biosynthesis and metabolism

Extracellular polysaccharides or exopolysaccharides (EPS) are diverse macromolecules synthesized by microorganisms and secreted into the surrounding environment. Major parts of biofilms for bacterial communities are formed by exopolysaccharides, such as colonic acid, alginate, Psl polysaccharide, poly-N-acetyl-glucosamine and vibrio polysaccharide. Other examples of EPSs include amylovoran and stewartan in plant-pathogenic bacteria, as well as industrially used xanthan.
